Organism: Rattus norvegicus (translated from human by orthology)

Regulation collected from pathway and interaction resources:
- Rps6ka1 inhibits [this gene product] [PhosphoSite, SIGNOR, Sparser, iPTMnet; PMID 21501342, 27502487]
- Src (Proto-oncogene tyrosine-protein kinase Src) activates [this gene product] [Adhesome, Wang; PMID 15135048]
- A0A0G2JSI8 regulates transcription of [this gene product] [HTRIdb; PMID 20610535]
- Foxp3 regulates transcription of [this gene product] [HTRIdb; PMID 20554955]
- Phosphorylation at Ser202 by Rps6ka1 [PhosphoSite, SIGNOR, Sparser; PMID 27502487, 21501342]
- Binding partners, no direction known: A6IN41 [HINT, HuRI; PMID 33961781]; A6JZU2 [HINT, HuRI; PMID 33961781]; Cbl [Adhesome, HPRD, Wang; PMID 15135048]; Smn1 [DOMINO, HPRD, Lit-BM-17, SPIKE; PMID 11551898, 16189514]

Target: Ostf1
Identifier: Q6P686
Protein name: Osteoclast-stimulating factor 1